O-Antigen nucleotide sugar biosynthesis - Halanaeroarchaeum sulfurireducens HSR2
KEGG pathway hsu00541
Organism: Halanaeroarchaeum sulfurireducens HSR2 (Prokaryotes > Archaea > Methanobacteriota > Halanaeroarchaeum)
Genes are placed on KEGG's reference pathway by orthology. The organism may not use every step.
Class: Metabolism > Glycan biosynthesis and metabolism

UDP-GalNAcA biosynthesis, UDP-GlcNAc => UDP-GalNAcA (module M01036, partly present):
Step 1: UDP-N-acetyl-alpha-D-glucosamine => UDP-N-acetyl-2-amino-2-deoxy-D-glucuronate. UDP-N-acetyl-alpha-D-glucosamine + 2 NAD+ + H2O <=> UDP-N-acetyl-2-amino-2-deoxy-D-glucuronate + 2 NADH + 2 H+ (R00421, EC 1.1.1.136). Catalysed by UDP-N-acetyl-D-glucosamine dehydrogenase: ugd1 (HLASF_0927).
Step 2: UDP-N-acetyl-2-amino-2-deoxy-D-glucuronate <=> UDP-N-acetyl-D-galactosaminuronic acid (R08706, EC 5.1.3.45). Catalysed by UDP-N-acetylglucosamine/UDP-N-acetyl-alpha-D-glucosaminouronate 4-epimerase: galE2 (HLASF_0926).
Step 3: From the substrate of step 1: UDP-N-acetyl-alpha-D-glucosamine <=> UDP-N-acetyl-D-galactosamine (R00418, EC 5.1.3.7). Catalysed by UDP-N-acetylglucosamine/UDP-N-acetyl-alpha-D-glucosaminouronate 4-epimerase: galE2.
Step 4: UDP-N-acetyl-D-galactosamine => UDP-N-acetyl-D-galactosaminuronic acid. Reaction R06894. No gene is listed for this step.

dTDP-L-Rha biosynthesis, Glc-1P => dTDP-L-Rha (module M00793, partly present):
Step 1: D-Glucose 1-phosphate => dTDP-glucose. dTTP + D-Glucose 1-phosphate <=> Diphosphate + dTDP-glucose (R02328, EC 2.7.7.24). Catalysed by glucose-1-phosphate thymidylyltransferase: HLASF_0679, graD1 (HLASF_0888), graD2 (HLASF_0900), graD3 (HLASF_0902), graD4 (HLASF_1529); UDP-N-acetylglucosamine diphosphorylase / glucose-1-phosphate thymidylyltransferase / UDP-N-acetylgalactosamine diphosphorylase / glucosamine-1-phosphate N-acetyltransferase / galactosamine-1-phosphate N-acetyltransferase: glmU (HLASF_0890).
Step 2: dTDP-glucose => dTDP-4-oxo-6-deoxy-D-glucose. dTDP-glucose <=> dTDP-4-oxo-6-deoxy-D-glucose + H2O (R06513, EC 4.2.1.46). Catalysed by dTDP-glucose 4,6-dehydratase: rfbB2 (HLASF_0943).
Step 3: dTDP-4-oxo-6-deoxy-D-glucose => dTDP-4-dehydro-beta-L-rhamnose. Reaction R06514. No gene is listed for this step.
Step 4: dTDP-4-dehydro-beta-L-rhamnose => dTDP-L-rhamnose. Reaction R02777. No gene is listed for this step.

Further reactions:
  UDP-glucose => UDP-glucuronate. UDP-glucose + H2O + 2 NAD+ <=> UDP-glucuronate + 2 NADH + 2 H+ (R00286, EC 1.1.1.22). Catalysed by UDPglucose 6-dehydrogenase: ugd2 (HLASF_1553).
  GDP-4-dehydro-6-deoxy-D-mannose => GDP-L-fucose. GDP-L-fucose + NADP+ <=> GDP-4-dehydro-6-deoxy-D-mannose + NADPH + H+ (R05692, EC 1.1.1.271). Catalysed by GDP-L-fucose synthase: galE3 (HLASF_0940).
  D-Glucose 1-phosphate <=> UDP-glucose. UTP + D-Glucose 1-phosphate <=> Diphosphate + UDP-glucose (R00289, EC 2.7.7.9). Catalysed by UTP--glucose-1-phosphate uridylyltransferase: galU (HLASF_0942).
  N-Acetyl-alpha-D-glucosamine 1-phosphate => UDP-N-acetyl-alpha-D-glucosamine. UTP + N-Acetyl-alpha-D-glucosamine 1-phosphate <=> Diphosphate + UDP-N-acetyl-alpha-D-glucosamine (R00416, EC 2.7.7.23). Catalysed by UDP-N-acetylglucosamine diphosphorylase / glucose-1-phosphate thymidylyltransferase / UDP-N-acetylgalactosamine diphosphorylase / glucosamine-1-phosphate N-acetyltransferase / galactosamine-1-phosphate N-acetyltransferase: glmU.
